Transport, Outer Membrane Porin in Anaerobium acetethylicum GluBS11
Subsystem of EMBL GEMs Anaerobium acetethylicum GluBS11, a genome-scale metabolic model of Anaerobium acetethylicum GluBS11. It holds 64 reactions and 2 genes.
The model file names no subsystems; reactions are grouped by the subsystem or pathway that their identifiers have in BiGG, VMH, KEGG or MetaCyc, so a group may be only a fragment of its pathway.

reaction | equation | compartment | EC | gene rule | PMID
3hoxpactex: 3 hydroxyphenylacetic acid transport via diffusion extracellular to periplasm | 3 Hydroxyphenylacetic acid [extracellular space] <-> 3 Hydroxyphenylacetic acid [periplasm] | several | - | WP_091235546.1 | -
ACGAtex: N-Acetyl-D-glucosamine transport via diffusion (extracellular to periplasm) | N-Acetyl-D-glucosamine [extracellular space] <-> N-Acetyl-D-glucosamine [periplasm] | several | - | - | -
ACtex: Acetate transport via diffusion (extracellular to periplasm) | Acetate [extracellular space] <-> Acetate [periplasm] | several | - | WP_091230688.1 | -
ADEtex: Adenine transport via diffusion (extracellular to periplasm) | Adenine [extracellular space] <-> Adenine [periplasm] | several | - | - | -
ARGtex: L-arginine transport via diffusion (extracellular to periplasm) | L-Arginine [extracellular space] <-> L-Arginine [periplasm] | several | - | - | -
ASCBtex: L-ascorbate transport via diffusion (extracellular to periplasm) | L-Ascorbate [extracellular space] <-> L-Ascorbate [periplasm] | several | - | - | -
ASO3tex: Arsenite transport via diffusion (extracellular to periplasm) | Arsenite [extracellular space] <-> Arsenite [periplasm] | several | - | - | -
BUTtex: Butyrate transport via diffusion (extracellular to periplasm) | Butyrate (n-C4:0) [extracellular space] <-> Butyrate (n-C4:0) [periplasm] | several | - | WP_091230688.1 | -
CA2tex: Calcium (Ca+2) transport via diffusion (extracellular to periplasm) | Calcium [extracellular space] <-> Calcium [periplasm] | several | 3.6.3.8 | WP_091230688.1 | -
CD2tex: Cadmium (Cd+2) transport via diffusion (extracellular to periplasm) | Cadmium [extracellular space] <-> Cadmium [periplasm] | several | - | WP_091230688.1 | -
CITtex: Citrate transport via diffusion (extracellular to periplasm) | Citrate [extracellular space] <-> Citrate [periplasm] | several | - | - | -
CLBtex: Cellobiose transport transport via diffusion extracellular to periplasm | Cellobiose [extracellular space] <-> Cellobiose [periplasm] | several | - | WP_091235546.1 | -
CLBtpp: Cellobiose transport via permease | Cellobiose [periplasm] -> Cellobiose [cytosol] | several | - | - | -
CLtex: Chloride (Cl-1) transport via diffusion (extracellular to periplasm) | Chloride [extracellular space] <-> Chloride [periplasm] | several | - | WP_091230688.1 | -
CO2tex: CO2 transport via diffusion (extracellular to periplasm) | CO2 [extracellular space] <-> CO2 [periplasm] | several | - | WP_091230688.1 | -
COBALT2tex: Cobalt (Co+2) transport via diffusion (extracellular to periplasm) | Co2+ [extracellular space] <-> Co2+ [periplasm] | several | - | WP_091230688.1 | -
CU2tex: Copper (Cu+2) transport via diffusion (extracellular to periplasm) | Cu2+ [extracellular space] <-> Cu2+ [periplasm] | several | - | WP_091230688.1 | -
CYStex: L-cysteine transport via diffusion (extracellular to periplasm) | L-Cysteine [extracellular space] <-> L-Cysteine [periplasm] | several | - | - | -
DARBtex: D-arabinose transport via diffusion (extracellular to periplasm) | D Arabinose [extracellular space] <-> D Arabinose [periplasm] | several | - | WP_091235546.1 | -
DCAtex: Decanoate transport via diffusion (extracellular to periplasm) | Decanoate (n-C10:0) [extracellular space] <-> Decanoate (n-C10:0) [periplasm] | several | - | - | -
DDGLCNtex: 2-dehydro-3-deoxy-D-gluconate transport via diffusion (extracellular to periplasm) | 2-Dehydro-3-deoxy-D-gluconate [extracellular space] <-> 2-Dehydro-3-deoxy-D-gluconate [periplasm] | several | - | - | -
ETOHtex: Ethanol transport via diffusion (extracellular to periplasm) | Ethanol [extracellular space] <-> Ethanol [periplasm] | several | - | WP_091230688.1 | -
FE2tex: Iron (II) transport via diffusion (extracellular to periplasm) | Fe2+ [extracellular space] <-> Fe2+ [periplasm] | several | - | WP_091230688.1 | -
FE3tex: Iron (III) transport via diffusion (extracellular to periplasm) | Fe3+ [extracellular space] <-> Fe3+ [periplasm] | several | - | WP_091230688.1 | -
FORtex: Formate transport via diffusion (extracellular to periplasm) | Formate [extracellular space] <-> Formate [periplasm] | several | - | WP_091230688.1 | -
FRUtex: D-fructose transport via diffusion (extracellular to periplasm) | D-Fructose [extracellular space] <-> D-Fructose [periplasm] | several | - | - | -
GALURtex: D-galacturonate transport via diffusion (extracellular to periplasm) | D-Galacturonate [extracellular space] <-> D-Galacturonate [periplasm] | several | - | WP_091230688.1 | -
GLCURtex: D-glucuronat transport via diffusion (extracellular to periplasm) | D-Glucuronate [extracellular space] <-> D-Glucuronate [periplasm] | several | - | WP_091230688.1 | -
GLYCtex: Glycerol transport via diffusion (extracellular to periplasm) | Glycerol [extracellular space] <-> Glycerol [periplasm] | several | - | WP_091230688.1 | -
H2Otex: H2O transport via diffusion (extracellular to periplasm) | H2O [extracellular space] <-> H2O [periplasm] | several | - | WP_091230688.1 (can also be spontaneous) | -
H2tex: Hydrogen transport via diffusion (extracellular to periplasm) | H2 [extracellular space] <-> H2 [periplasm] | several | - | WP_091230688.1 | -
HIStex: L-histidine transport via diffusion (extracellular to periplasm) | L-Histidine [extracellular space] <-> L-Histidine [periplasm] | several | - | - | -
Htex: Proton transport via diffusion (extracellular to periplasm) | H+ [extracellular space] <-> H+ [periplasm] | several | - | WP_091230688.1 | -
HYXNtex: Hypoxanthine transport via diffusion (extracellular to periplasm) | Hypoxanthine [extracellular space] <-> Hypoxanthine [periplasm] | several | - | WP_091230688.1 | -
ICITtex: Citrate transport via diffusion extracellular to periplasm | Isocitrate [extracellular space] <-> Isocitrate [periplasm] | several | - | - | -
IDONtex: L-idonate transport via diffusion (extracellular to periplasm) | L-Idonate [extracellular space] <-> L-Idonate [periplasm] | several | - | - | -
ILEtex: L-isoleucine transport via diffusion (extracellular to periplasm) | L-Isoleucine [extracellular space] <-> L-Isoleucine [periplasm] | several | - | WP_091230688.1 | -
Ktex: Potassium transport via diffusion (extracellular to periplasm) | Potassium [extracellular space] <-> Potassium [periplasm] | several | - | WP_091230688.1 | -
LALALGLUtex: L-alanyl-L-glutamate transport via diffusion (extracellular to periplasm) | L-alanine-L-glutamate [extracellular space] <-> L-alanine-L-glutamate [periplasm] | several | - | - | -
LCTStex: Lactose transport via diffusion (extracellular to periplasm) | Lactose [extracellular space] <-> Lactose [periplasm] | several | - | - | -
LEUtex: L-leucine transport via diffusion (extracellular to periplasm) | L-Leucine [extracellular space] <-> L-Leucine [periplasm] | several | - | WP_091230688.1 | -
L_LACtex: L-lactate transport via diffusion (extracellular to periplasm) | L-Lactate [extracellular space] <-> L-Lactate [periplasm] | several | - | - | -
LYStex: L-lysine transport via diffusion (extracellular to periplasm) | L-Lysine [extracellular space] <-> L-Lysine [periplasm] | several | - | WP_091230688.1 | -
MEOHtex: Methanol transport via diffusion (extracellular to periplasm) | Methanol [extracellular space] <-> Methanol [periplasm] | several | - | WP_091230688.1 | -
MG2tex: Magnesium (Mg+2) transport via diffusion (extracellular to periplasm) | Magnesium [extracellular space] <-> Magnesium [periplasm] | several | - | WP_091230688.1 | -
MNtex: Manganese (Mn+2) transport via diffusion (extracellular to periplasm) | Mn2+ [extracellular space] <-> Mn2+ [periplasm] | several | - | WP_091230688.1 | -
NAtex: Sodium transport via diffusion (extracellular to periplasm) | Sodium [extracellular space] <-> Sodium [periplasm] | several | - | WP_091230688.1 | -
NH4tex: Ammonia transport via diffusion (extracellular to periplasm) | Ammonium [extracellular space] <-> Ammonium [periplasm] | several | - | WP_091230688.1 (can also be spontaneous) | -
NI2tex: Nickel transport via diffusion (extracellular to periplasm) | Nickel [extracellular space] <-> Nickel [periplasm] | several | - | WP_091230688.1 | -
NO2tex: Nitrite transport via diffusion (extracellular to periplasm) | Nitrite [extracellular space] <-> Nitrite [periplasm] | several | - | WP_091230688.1 | -
NO3tex: Nitrate transport via diffusion (extracellular to periplasm) | Nitrate [extracellular space] <-> Nitrate [periplasm] | several | - | WP_091230688.1 | -
OCTAtex: Octanoate transport via diffusion (extracellular to periplasm) | Octanoate (n-C8:0) [extracellular space] <-> Octanoate (n-C8:0) [periplasm] | several | - | - | -
PItex: Phosphate transport via diffusion (extracellular to periplasm) | Phosphate [extracellular space] <-> Phosphate [periplasm] | several | - | WP_091230688.1 | -
PPAtex: Propionate transport via diffusion | Propionate (n-C3:0) [extracellular space] <-> Propionate (n-C3:0) [periplasm] | several | - | WP_091230688.1 | -
PROtex: L-proline transport via diffusion (extracellular to periplasm) | L-Proline [extracellular space] <-> L-Proline [periplasm] | several | - | - | -
PTRCtex: Putrescine transport via diffusion (extracellular to periplasm) | Putrescine [extracellular space] <-> Putrescine [periplasm] | several | - | - | -
PYRtex: Pyruvate transport via diffusion (extracellular to periplasm) | Pyruvate [extracellular space] <-> Pyruvate [periplasm] | several | - | WP_091230688.1 | -
RAFFtex: Raffinose transport transport via diffusion extracellular to periplasm | Raffinose [extracellular space] <-> Raffinose [periplasm] | several | - | WP_091235546.1 | -
RIBtex: Ribose transport via diffusion (extracellular to periplasm) | D-Ribose [extracellular space] <-> D-Ribose [periplasm] | several | - | - | -
SO4tex: Sulfate transport via diffusion (extracellular to periplasm) | Sulfate [extracellular space] <-> Sulfate [periplasm] | several | - | WP_091230688.1 | -
SUCRtex: Sucrose transport transport via diffusion (extracellular to periplasm) | Sucrose [extracellular space] <-> Sucrose [periplasm] | several | - | - | -
VALtex: L-valine transport via diffusion (extracellular to periplasm) | L-Valine [extracellular space] <-> L-Valine [periplasm] | several | - | WP_091230688.1 | -
XYLtex: D-xylose transport via diffusion (extracellular to periplasm) | D-Xylose [extracellular space] <-> D-Xylose [periplasm] | several | - | - | -
Zn2tex: Zinc (Zn+2) transport via diffusion (extracellular to periplasm) | Zinc [extracellular space] <-> Zinc [periplasm] | several | - | WP_091230688.1 | -

Genes: WP_091235546.1, WP_091230688.1